germacrene biosynthesis

Organism: Oryza glaberrima
Source: OglaberrimaCyc enzyme list, placed on PMN pathways by enzyme name (computationally predicted pathway/genome database)

Reaction steps:
1. (2E,6E)-farnesyl diphosphate => (E,E)-germacrene B + diphosphate (EC 4.2.3.71; RXN-8553)
   enzyme: germacrene B synthase, encoded by ORGLA04G0060400, ORGLA04G0061200, ORGLA03G0206300, ORGLA03G0172000
2. (2E,6E)-farnesyl diphosphate => germacrene C + diphosphate (EC 4.2.3.60; RXN-8561)
   no enzyme is linked to this step in the database
3. (2E,6E)-farnesyl diphosphate => (-)-germacrene D + diphosphate (EC 4.2.3.75; RXN-8562)
   enzyme: (+)-germacrene D synthase, encoded by ORGLA04G0060400, ORGLA04G0061200, ORGLA03G0172000
   enzyme: germacrene D synthase, encoded by ORGLA04G0004300
4. (2E,6E)-farnesyl diphosphate => (+)-germacrene D + diphosphate (EC 4.2.3.77; RXN-8939)
   enzyme: (+)-germacrene D synthase, encoded by ORGLA04G0060400, ORGLA04G0061200, ORGLA03G0172000
   enzyme: germacrene D synthase, encoded by ORGLA04G0004300
5. (2E,6E)-farnesyl diphosphate => (+)-(R)-germacrene-A + diphosphate (EC 4.2.3.23; RXN-11527)
   no enzyme is linked to this step in the database

Genes (5): ORGLA04G0060400, ORGLA04G0061200, ORGLA03G0206300, ORGLA03G0172000, ORGLA04G0004300

Identifier: PWY-5733
Synonyms: germacrene pathway
Pathway class: Sesquiterpenoid Biosynthesis
Linked pathways: germacrene A -> costunolide biosynthesis I; (2E,6E)-farnesyl diphosphate -> trans, trans-farnesyl diphosphate biosynthesis
Expected taxonomic range: Magnoliopsida
Expected taxonomic range: Magnoliopsida
References: PMID 14756770, 16839518, 9701594, 12127586, 9482865, 12031443

Summary (from the reference record of this pathway):
Germacrenes are the bitter sesquiterpene olefins produced by a number of plants as compounds that possess antifeedant, antimicrobial and insecticidal properties and they are also insect pheromones. There are 4 known types of germacrenes, germacrene A, (E,E)-germacrene B, germacrene C, (-)-germacrene D, which are unstable due to their susceptibility to proton-induced cyclization towards α-selinen and β-selinene [PMID 9701594]. Most of these compounds can exist as enantiomers. germacrene A is postulated to be an intermediate bound to sesquiterpene cyclase in biosynthesis of patchoulol, aristolochene, capsidiol and vetispiradiene. (-)-germacrene D role in insect response studies shows that, the insect neurons targetting this compound, is highly selective for it amongst a host of similar compounds and conveys the significance of compounds as biological signals to the insects. Germacrene synthases, the specific sesquiterpene synthase that cyclizes (2E,6E)-farnesyl diphosphate into germacrenes have been isolated from a number of plants including, Solidago canadensis [PMID 12127586], Solanum lycopersicum [PMID 9482865], Lactuca sativa [PMID 12031443] and others. The enantiomeric-specific synthases produce different enantiomeric products [PMID 16839518]. The biosynthesis of these compounds involves stereoselective oxidizing enzymes that might be useful as catalysts in organic syntheses [PMID 9701594]. Active site modification and mutagenesis studies show that subtle changes in the active site residues are necessary for carrying out the synthesis of enantiomeric germacrenes [PMID 12127586].
